Proline biosynthesis in Siccibacter colletis YSD YN2

Genome GCF_025914095.1 (Gammaproteobacteria); 4 of 4 orthologous groups present.

- ProB, Glutamate 5-kinase (COG0263; EC 2.7.2.11): KFZ77_RS04145 (WP_031524133.1, 367 aa)
- ProA, Gamma-glutamyl phosphate reductase (COG0014; EC 1.2.1.41): KFZ77_RS04150 (WP_264385510.1, 417 aa)
- ProC, Pyrroline-5-carboxylate reductase (COG0345; EC 1.5.1.2): KFZ77_RS04325 (WP_264385532.1, 269 aa)
- OCDMu, Ornithine cyclodeaminase (COG2423; EC 4.3.1.12): KFZ77_RS09650 (WP_051640450.1, 338 aa)
